CTP biosynthesis via de novo pathway in Prevotella amnii DNF00058

Class: Pyrimidine metabolism. Proteins placed by automatic annotation (unreviewed entries).

Sub-pathway: UDP from UMP (UMPK route)
Step 1 of 1: UMP kinase (EC 2.7.4.22). Genes: pyrH (HMPREF9302_03065, A0A096B0R2)
  UMP + ATP = UDP + ADP [RHEA:24400]

Sub-pathway: CTP from UDP
Step 2 of 2: CTP synthase (glutamine hydrolyzing) (EC 6.3.4.2). Genes: pyrG (HMPREF9302_07660, A0A096C911)
  UTP + L-glutamine + ATP + H2O = CTP + L-glutamate + ADP + phosphate + 2 H(+) [RHEA:26426]
  UTP + NH4(+) + ATP = CTP + ADP + phosphate + 2 H(+) [RHEA:16597]
  L-glutamine + H2O = L-glutamate + NH4(+) [RHEA:15889]
